superpathway of pterocarpan biosynthesis (via formononetin)

Organism: Medicago truncatula
Source: MtruncatulaCyc table of 20230103 (computationally predicted pathway/genome database)
The source copy stores no step order; order and directions below are inferred from shared metabolites.

Identifier: PWY-2229
Pathway class: Isoflavonoid Biosynthesis
Sub-pathways: (-)-maackiain biosynthesis; (-)-medicarpin biosynthesis; formononetin biosynthesis
Linked pathways: daidzein -> superpathway of pterocarpan biosynthesis (via daidzein); 2-hydroxyisoflavanone -> isoflavonoid biosynthesis I
Expected taxonomic range: Fabaceae
Expected taxonomic range: Fabaceae
References: PMID 12610212, 8071365, 7805842, 7625843

Summary (from the reference record of this pathway):
General background: Pterocarpans constitute a group of natural isoflavonoids, which are typically involved as phytoalexins in the defense against pathogens of leguminous plants. In contrast to many other isoflavonoids, pterocarpans are mostly not constitutively expressed but induced by biotic and abiotic stress. Formononetin is a crucial intermediate in the biosynthesis of phytoalexins, and as such the starting point for the formation of various pterocarpans. The recent discovery of a new 4'-O-methyltransferase [PMID 12610212], which facilitates an additional biosynthetic route to synthesize formononetin, sheds new light on the intermediary steps of phytoalexin production in legumes. The biosynthetic route of pterocarpans leads to various compounds distinctive for certain leguminous species. The simple pterocarpans medicarpin (alfalfa), maackiain (chickpea) and pisatin (pea) are characterized by methoxy, methylendioxy and 6a-hydroxyl ring substitutents. On the other side there are the complex type pterocarpans, such as phaseollins (bean) and gluceollins (soybean) bearing prenyl substituents on their furan ring structure. About the pathway: The biosynthesis of pterocarpans is salient by the stereo-specificity of many of the enzymes involved. Pterocarpan synthase, the enzyme converting 2'-hydroxyisoflavanones [e.g. (-)-vestitone] to the corresponding pterocarpans [e.g. (6aR, 11aR)-medicarpin] has been demonstrated in alfalfa to consist of in fact two enzymes, a reductase and a dehydratase [PMID 8071365] [PMID 7805842]. The precedent enzyme, isoflavone reductase, catalyzes the stereo-specific formation of the 2'-hydroxyisoflavanones (6aS or 6aR configuration), which determines the stereochemistry of the subsequent pterocarpans, e.g. (+)-maackiain in pea and (-)-maackiain in chickpea. Pterocarpan phytoalexins are antimicrobial compounds in leguminous plants formed upon pathogenic attacks and similar biotic stress-related events. Maackiain is together with medicarpin the main pterocarpan phytoalexin in chickpea and occurs there exclusively in a (-)-(6aR,11aR)-configuration [PMID 8071365]. Maackiain was allocated within the two subtribes Diocleinae and Erythrininae to 12 species representing 4 genera. The biosynthetic route of maackiain starts with formononetin, a 4'-methoxylated isoflavone, which is also the origin for the pterocarpans medicarpin in chickpea and pisatin in pea. The biosynthetic route differs in essentially two additional steps, one introducing a hydroxyl group to the 3'-position of the isoflavone B-ring followed by another one forming the methylendioxy bridge of maackiain. The question of how the final stereochemistry is applied to the various pterocarpans is still under discussion. In leguminous plants pterocarpans have been found with different stereochemical orientation. Chick pea and alfalfa accumulate only (-)- or (6aR,11aR)-pterocarpans, whereas peanuts accumulate pterocarpans of the opposite stereochemistry (+)- (6aS, 11aS). The stereochemistry of this phytoalexins can be crucial since it has been found that pathogens cannot break down the opposite enantiomer of the pterocarpans usually found in their target plants. There are two possibilities to introduce stereo-specificity to pterocarpans, one is that the reduction of the first chiral center (6a), catalyzed by the isoflavanone reductase, determines the final stereochemistry of the pterocarpans. It has been argued that once this center is fixed the second chiral center (11a) cannot invert the stereochemistry which would cause undue ring strain [PMID 7805842]. This would require isoflavone reductase(s) catalyzing two different stereospecific reactions. The other possibility is that the stereochemistry alters after the first reduction. The isoflavones isolated to date possess only one configuration, which is the (-)- or (6aR,11aR). It is not clear yet how this configuration is converted into the opposite form such as in plants like pea and peanut, where the (+)-pterocarpans accumulate. It has been suggested that a special epimerase exists in this plants, which carries out the epimerization on the stage of either the isoflavanones or pterocarpanes. However the existence of such an enzyme remains to be shown [PMID 8071365] [PMID 7805842] [PMID 7625843].

Steps:
1. (-)-maackiain => (+)-maackiain (RXN-2054)
   no enzyme is linked to this step in the database
2. (+)-maackiain + a reduced [NADPH-hemoprotein reductase] + dioxygen => (+)-6a-hydroxymaackiain + an oxidized [NADPH-hemoprotein reductase] + H2O (EC 1.14.14.-; RXN-4561)
   no enzyme is linked to this step in the database
3. (3R,4R)-7,2,4,2'-tetrahydroxy-4',5'-methylenedioxyisoflav-3-ene => (+)-6a-hydroxymaackiain + H2O (EC 4.2.1.-; RXN-16377)
   no enzyme is linked to this step in the database
4. S-adenosyl-L-methionine + (+)-6a-hydroxymaackiain => H+ + (+)-pisatin + S-adenosyl-L-homocysteine (EC 2.1.1.270; RXN-4002)
   enzyme: 6a-hydroxymaackiain-3-O-methyltransferase, encoded by MtrunA17_Chr4g0014551
   follows step 2
5. (3R,4R)-3-(6-hydroxy-1,3-benzodioxol-5-yl)-3,4-dihydro-2H-chromene-4,7-diol => 7,2'-dihydroxy-4',5'-methylenedioxyisoflav-3-ene + H2O (EC 4.2.1.-; RXN-16376)
   no enzyme is linked to this step in the database
[(-)-maackiain biosynthesis]
6. formononetin + NADPH + dioxygen <=> calycosin + NADP+ + H2O (EC 1.14.13.52; RXN-3762)
   enzyme: formononetin,NADPH:oxygen oxidoreductase (2-hydroxylating), encoded by CYP81E9
   enzyme: formononetin 3'-hydroxylase, encoded by MtrunA17_Chr2g0296661
7. calycosin + NADPH + dioxygen <=> pseudobaptigenin + NADP+ + 2 H2O (EC 1.14.19.63; RXN-3763)
   no enzyme is linked to this step in the database
8. H+ + pseudobaptigenin + NADPH + dioxygen => 2'-hydroxypseudobaptigenin + NADP+ + H2O (EC 1.14.13.53; RXN-3765)
   enzyme: isoflavone 2'-hydroxylase, encoded by CYP81E7
9. 2'-hydroxypseudobaptigenin + NADPH <=> (-)-sophorol + NADP+ (EC 1.3.1.45; RXN-3766)
   no enzyme is linked to this step in the database
10. (3R,4R)-3-(6-hydroxy-1,3-benzodioxol-5-yl)-3,4-dihydro-2H-chromene-4,7-diol => (-)-maackiain + H2O (EC 4.2.1.139; RXN-13700)
   no enzyme is linked to this step in the database
11. (-)-sophorol + NADPH => (-)-maackiain + NADP+ + H2O (EC 1.1.1.246; RXN-3768)
   enzyme: (-)-sophorol reductase, encoded by MtrunA17_Chr7g0245701
   enzyme: EC 1.1.1.246, encoded by MtrunA17_Chr7g0245741, MtrunA17_Chr7g0245731, MtrunA17_Chr7g0245711, MtrunA17_Chr7g0245691, MtrunA17_Chr7g0245671, MtrunA17_Chr7g0245641, MtrunA17_Chr7g0245631, MtrunA17_Chr4g0010991
[(-)-medicarpin biosynthesis]
12. formononetin + NADPH + H+ + dioxygen => 2-hydroxyformononetin + NADP+ + H2O (EC 1.14.13.53; ISOFLAVONE-2-HYDROXYLASE-RXN)
   enzyme: isoflavone 2'-hydroxylase, encoded by CYP81E7, MtrunA17_Chr4g0052861
13. 2-hydroxyformononetin + NADPH + H+ => (3R)-vestitone + NADP+ (EC 1.3.1.45; RXN-3562)
   enzyme: isoflavone reductase, encoded by MtrunA17_Chr4g0035121, MtrunA17_Chr5g0404481, MtrunA17_Chr5g0404511
14. (3R)-vestitone + NADPH + H+ => (3R,4R)-7,2'-dihydroxy-4'-methoxyisoflavanol + NADP+ (EC 1.1.1.348; RXN-3601)
   enzyme: pterocarpan synthase, encoded by MtrunA17_Chr7g0245741, MtrunA17_Chr7g0245731, MtrunA17_Chr7g0245711, MtrunA17_Chr7g0245691, MtrunA17_Chr7g0245671, MtrunA17_Chr7g0245641, MtrunA17_Chr7g0245631, MtrunA17_Chr4g0010991
15. (3R,4R)-7,2'-dihydroxy-4'-methoxyisoflavanol => (-)-medicarpin + H2O (EC 4.2.1.139; RXN-3602)
   no enzyme is linked to this step in the database

Genes (17): MtrunA17_Chr4g0014551, CYP81E9, MtrunA17_Chr2g0296661, CYP81E7, MtrunA17_Chr7g0245701, MtrunA17_Chr7g0245741, MtrunA17_Chr7g0245731, MtrunA17_Chr7g0245711, MtrunA17_Chr7g0245691, MtrunA17_Chr7g0245671, MtrunA17_Chr7g0245641, MtrunA17_Chr7g0245631, MtrunA17_Chr4g0010991, MtrunA17_Chr4g0052861, MtrunA17_Chr4g0035121, MtrunA17_Chr5g0404481, MtrunA17_Chr5g0404511
